Pathway: Carbon fixation pathways in prokaryotes - Lactobacillus paragasseri
KEGG pathway lpw00720
Organism: Lactobacillus paragasseri (Prokaryotes > Bacteria > Bacilli > Lactobacillus)
The steps and any description are KEGG's general ones. This genome's genes are matched to them by orthology.
Class: Metabolism > Energy metabolism

Phosphate acetyltransferase-acetate kinase pathway, acetyl-CoA => acetate (module M00579, complete in this genome)
(1) Acetyl-CoA <=> Acetyl phosphate. Acetyl-CoA + Orthophosphate <=> CoA + Acetyl phosphate (R00230, EC 2.3.1.8). Catalysed by phosphate acetyltransferase: pta (LpgJCM5343_12950).
(2) Acetyl phosphate <=> Acetate. ATP + Acetate <=> ADP + Acetyl phosphate (R00315, EC 2.7.2.1). Catalysed by acetate kinase: ackA (LpgJCM5343_04280), ackA (LpgJCM5343_12670).

Further reactions
Fumarate <=> (S)-Malate. (S)-Malate <=> Fumarate + H2O (R01082, EC 4.2.1.2). Catalysed by fumarate hydratase, class II: fumC (LpgJCM5343_08010).
Acetoacetyl-CoA => Acetyl-CoA. 2 Acetyl-CoA <=> CoA + Acetoacetyl-CoA (R00238, EC 2.3.1.9). Catalysed by acetyl-CoA C-acetyltransferase: atoB (LpgJCM5343_13720).
Phosphoenolpyruvate => Oxaloacetate. Orthophosphate + Oxaloacetate <=> H2O + Phosphoenolpyruvate + CO2 (R00345, EC 4.1.1.31). Catalysed by phosphoenolpyruvate carboxylase: ppc (LpgJCM5343_08580).
Formate + Tetrahydrofolate => 10-Formyltetrahydrofolate. Tetrahydrofolate + Formate + ATP <=> ADP + Orthophosphate + 10-Formyltetrahydrofolate (R00943, EC 6.3.4.3). Catalysed by formate--tetrahydrofolate ligase: fhs (LpgJCM5343_09320).
10-Formyltetrahydrofolate => 5,10-Methenyltetrahydrofolate. 5,10-Methenyltetrahydrofolate + H2O <=> 10-Formyltetrahydrofolate + H+ (R01655, EC 3.5.4.9). Catalysed by methylenetetrahydrofolate dehydrogenase (NADP+) / methenyltetrahydrofolate cyclohydrolase: folD (LpgJCM5343_07040).
5,10-Methenyltetrahydrofolate => 5,10-Methylenetetrahydrofolate. 5,10-Methylenetetrahydrofolate + NADP+ <=> 5,10-Methenyltetrahydrofolate + NADPH (R01220, EC 1.5.1.5). Catalysed by methylenetetrahydrofolate dehydrogenase (NADP+) / methenyltetrahydrofolate cyclohydrolase: folD.

Modules complete in this genome
Phosphate acetyltransferase-acetate kinase pathway, acetyl-CoA => acetate (M00579)
